KBase model GCF_000585495.1: Exchange and demand reactions
Organism: Thermococcus nautili
60 reactions.

Boundary reactions, extracellular space, leaves the system: Arsenate; Gly-Gln; CO2; Vitamin B12r; Gly-Tyr; Gly-Phe; ala-L-asp-L; Thyminose; Gly-Cys; ala-L-glu-L; Gly-Leu; Thiamin; Hg2+; gly-glu-L; Arsenite; met-L-ala-L; gly-asn-L; HYXN; Ala-His; Uracil; Gly-Met; Cys-Gly; Formate; ala-L-Thr-L; Fe(III)dicitrate; D-Ribose; Cd2+; Ala-Gln; Cbl; L-alanylglycine; Ala-Leu; gly-pro-L; BIOT; L-Glutamate; gly-asp-L; PPi; Vitamin B12; Pb; Citrate; L-Proline.

Boundary reactions, extracellular space, both ways: Fe2+; Co2+; Zn2+; Mg; Cl-; Mn2+; fe3; D-Glucose; NH3; Na+; Phosphate; Ca2+; K+; O2; H+; H2O; Cu2+; Sulfate.

Boundary reactions, cytosol, leaves the system: glycogen(n-1); Biomass.